Organism: Paracidovorax konjaci. Proteins placed by automatic annotation (unreviewed entries).

Sub-pathway: CoA from (R)-pantothenate
Step 1 of 5: pantothenate kinase (EC 2.7.1.33). Genes: coaX (SAMN04489710_10218, A0A1I1SG39)
  (R)-pantothenate + ATP = (R)-4'-phosphopantothenate + ADP + H(+) [RHEA:16373]
Step 3 of 5: phosphopantothenoylcysteine decarboxylase (EC 4.1.1.36); phosphopantothenate--cysteine ligase (CTP) (EC 6.3.2.5). Genes: coaBC (SAMN04489710_101414, A0A1I1RVD9)
  N-[(R)-4-phosphopantothenoyl]-L-cysteine + H(+) = (R)-4'-phosphopantetheine + CO2 [RHEA:16793]
  (R)-4'-phosphopantothenate + L-cysteine + CTP = N-[(R)-4-phosphopantothenoyl]-L-cysteine + CMP + diphosphate + H(+) [RHEA:19397]
Step 4 of 5: pantetheine-phosphate adenylyltransferase (EC 2.7.7.3). Genes: coaD (SAMN04489710_102251, A0A1I1SIZ4)
  (R)-4'-phosphopantetheine + ATP + H(+) = 3'-dephospho-CoA + diphosphate [RHEA:19801]
Step 5 of 5: dephospho-CoA kinase (EC 2.7.1.24). Genes: coaE (SAMN04489710_102370, A0A1I1SPP3)
  3'-dephospho-CoA + ATP = ADP + CoA + H(+) [RHEA:18245]

Pathway: coenzyme A biosynthesis (cofactor biosynthesis) in Paracidovorax konjaci.
